Organism: Digitaria exilis
Source: MapMan bin assignment (PLAZA 5.0)

CPN60 chaperonin heterodimer (8):
Dexi1A01G0000440, Dexi1B01G0000330, Dexi2B01G0011180, Dexi3A01G0027330, Dexi4B01G0001050, Dexi7B01G0008430, Dexi9A01G0000210, Dexi9B01G0000250

Auxiliary co-chaperone (6):
Dexi2A01G0018630, Dexi1B01G0028130, Dexi4A01G0006960, Dexi2B01G0017420, Dexi1A01G0027340, Dexi4B01G0007290

Auxiliary co-chaperone (2):
Dexi9B01G0027470, Dexi9A01G0028580

Factor (6):
Dexi2A01G0030710, Dexi2B01G0029530, Dexi6A01G0013880, Dexi6B01G0012130, Dexi9A01G0004330, Dexi9B01G0004030

Factor (1):
Dexi9A01G0022050

Factor (2):
Dexi5A01G0034380, Dexi5B01G0034460

Factor (2):
Dexi4B01G0013950, Dexi4A01G0013900

MapMan bin: Photosynthesis > calvin cycle > ribulose-1,5-bisphosphat carboxylase/oxygenase (RuBisCo) activity > RuBisCo assembly
Identifier: 1.2.1.2
Parent bin: Photosynthesis > calvin cycle > ribulose-1,5-bisphosphat carboxylase/oxygenase (RuBisCo) activity
Child terms with annotated genes: Photosynthesis > calvin cycle > ribulose-1,5-bisphosphat carboxylase/oxygenase (RuBisCo) activity > RuBisCo assembly > CPN60 chaperonin heterodimer (8); Photosynthesis > calvin cycle > ribulose-1,5-bisphosphat carboxylase/oxygenase (RuBisCo) activity > RuBisCo assembly > auxiliary co-chaperone (CPN20) (6); Photosynthesis > calvin cycle > ribulose-1,5-bisphosphat carboxylase/oxygenase (RuBisCo) activity > RuBisCo assembly > auxiliary co-chaperone (CPN10) (2); Photosynthesis > calvin cycle > ribulose-1,5-bisphosphat carboxylase/oxygenase (RuBisCo) activity > RuBisCo assembly > assembly factor (RbcX) (6); Photosynthesis > calvin cycle > ribulose-1,5-bisphosphat carboxylase/oxygenase (RuBisCo) activity > RuBisCo assembly > assembly factor (RAF1) (1); Photosynthesis > calvin cycle > ribulose-1,5-bisphosphat carboxylase/oxygenase (RuBisCo) activity > RuBisCo assembly > assembly factor (RAF2) (2); Photosynthesis > calvin cycle > ribulose-1,5-bisphosphat carboxylase/oxygenase (RuBisCo) activity > RuBisCo assembly > assembly factor (BSD2) (2)
